# Glycerolipid metabolism - Pseudomonas cichorii
KEGG pathway pci00561
Organism: Pseudomonas cichorii (Prokaryotes > Bacteria > other Gammaproteobacteria > Pseudomonas)
The steps and any description are KEGG's general ones. This genome's genes are matched to them by orthology.
Only part of this genome's gene assignments is listed here.
Class: Metabolism > Lipid metabolism

Acylglycerol degradation (module M00098, partly present):
1) Triacylglycerol => 1,2-Diacyl-sn-glycerol. Triacylglycerol + H2O <=> 1,2-Diacyl-sn-glycerol + Fatty acid (R02250, EC 3.1.1.3). Catalysed by triacylglycerol lipase: PCH70_47140.
2) 1,2-Diacyl-sn-glycerol => 1-Acylglycerol. 1,2-Diacyl-sn-glycerol + H2O <=> 1-Acylglycerol + Fatty acid (R02687, EC 3.1.1.3). Catalysed by triacylglycerol lipase: PCH70_47140.
3) 1-Acylglycerol => Glycerol. Reaction R01351.

Further reactions:
- sn-Glycerol 3-phosphate => 1-Acyl-sn-glycerol 3-phosphate. sn-Glycerol 3-phosphate + Acyl-CoA <=> 1-Acyl-sn-glycerol 3-phosphate + CoA (R00851, EC 2.3.1.15). Catalysed by glycerol-3-phosphate O-acyltransferase: PCH70_12340.
- 1-Acyl-sn-glycerol 3-phosphate => Phosphatidate. Phosphatidate + CoA <=> 1-Acyl-sn-glycerol 3-phosphate + Acyl-CoA (R02241, EC 2.3.1.51). Catalysed by 1-acyl-sn-glycerol-3-phosphate acyltransferase: PCH70_00100.
- Glycerol => sn-Glycerol 3-phosphate. ATP + Glycerol <=> ADP + sn-Glycerol 3-phosphate (R00847, EC 2.7.1.30). Catalysed by glycerol kinase: PCH70_39880.
- Acyl phosphate + sn-Glycerol 3-phosphate => 1-Acyl-sn-glycerol 3-phosphate. Acyl phosphate + sn-Glycerol 3-phosphate <=> 1-Acyl-sn-glycerol 3-phosphate + Orthophosphate (R12241, EC 2.3.1.275). Catalysed by acyl phosphate:glycerol-3-phosphate acyltransferase: PCH70_06050.
- 1,2-Diacyl-sn-glycerol => Phosphatidate. ATP + 1,2-Diacyl-sn-glycerol <=> ADP + Phosphatidate (R02240, EC 2.7.1.107). Catalysed by diacylglycerol kinase (ATP): PCH70_12900.
- D-Glyceraldehyde <=> D-Glycerate. D-Glyceraldehyde + NAD+ + H2O <=> D-Glycerate + NADH + H+ (R01752, EC 1.2.1.3). Catalysed by aldehyde dehydrogenase (NAD+): PCH70_14200, PCH70_49560.
- D-Glycerate => 2-Phospho-D-glycerate. D-Glycerate + ATP <=> 2-Phospho-D-glycerate + ADP (R08572, EC 2.7.1.165). Catalysed by glycerate 2-kinase: PCH70_19780.
- Glycerol <=> D-Glyceraldehyde. Glycerol + NADP+ <=> D-Glyceraldehyde + NADPH + H+ (R01041, EC 1.1.1.2). Catalysed by alcohol dehydrogenase (NADP+): PCH70_22110, PCH70_27490, PCH70_30900.
- Acyl-[acyl-carrier protein] => Acyl phosphate. Acyl-[acyl-carrier protein] + Orthophosphate <=> Acyl phosphate + Acyl-carrier protein (R12240, EC 2.3.1.274). Catalysed by phosphate acyltransferase: PCH70_34660.
